Pathway: Glutathione metabolism - Desulfurella acetivorans
KEGG pathway dav00480
Organism: Desulfurella acetivorans (Prokaryotes > Bacteria > Campylobacterota > Desulfurella)
Derived from the reference map by orthology, which does not show that the pathway is active here.
Class: Metabolism > Metabolism of other amino acids

[Reactions]
  NADP+ => NADPH. Isocitrate + NADP+ <=> 2-Oxoglutarate + CO2 + NADPH + H+ (R00267, EC 1.1.1.42). Catalysed by isocitrate dehydrogenase: DESACE_05245.
  Putrescine => Spermidine. S-Adenosylmethioninamine + Putrescine <=> 5'-Methylthioadenosine + Spermidine (R01920, EC 2.5.1.16). Catalysed by spermidine synthase: DESACE_05220.
  Cadaverine => Aminopropylcadaverine. S-Adenosylmethioninamine + Cadaverine <=> 5'-Methylthioadenosine + Aminopropylcadaverine (R08359, EC 2.5.1.16). Catalysed by spermidine synthase: DESACE_05220.
